Pathway: Taurine and hypotaurine metabolism - Streptococcus cristatus
KEGG pathway soi00430
Organism: Streptococcus cristatus (Prokaryotes > Bacteria > Bacilli > Streptococcus)
Projected from a reference pathway through KEGG orthologs, so not all of it need apply to this organism.
Class: Metabolism > Metabolism of other amino acids

[Phosphate acetyltransferase-acetate kinase pathway, acetyl-CoA => acetate (module M00579, complete in this genome)]
1. Acetyl-CoA <=> Acetyl phosphate. Acetyl-CoA + Orthophosphate <=> CoA + Acetyl phosphate (R00230, EC 2.3.1.8). Catalysed by phosphate acetyltransferase: eutD (I872_04720).
2. Acetyl phosphate <=> Acetate. ATP + Acetate <=> ADP + Acetyl phosphate (R00315, EC 2.7.2.1). Catalysed by acetate kinase: I872_09715.

[Further reactions]
- L-Alanine <=> Pyruvate. L-Alanine + NAD+ + H2O <=> Pyruvate + Ammonia + NADH + H+ (R00396, EC 1.4.1.1). Catalysed by alanine dehydrogenase: I872_07085.

[Modules complete in this genome]
- Phosphate acetyltransferase-acetate kinase pathway, acetyl-CoA => acetate (M00579)
